Enterobacterial common antigen biosynthesis in Candidatus Pantoea soli

Class: Bacterial outer membrane biogenesis. Proteins placed by automatic annotation (unreviewed entries).

Member: dTDP-4-amino-4,6-dideoxygalactose transaminase (EC 2.6.1.59). Genes: wecE (D8B20_00615, A0A518X8H9)
  dTDP-4-amino-4,6-dideoxy-alpha-D-galactose + 2-oxoglutarate = dTDP-4-dehydro-6-deoxy-alpha-D-glucose + L-glutamate [RHEA:10368]
Member: UDP-N-acetylglucosamine 2-epimerase (non-hydrolyzing) (EC 5.1.3.14). Genes: wecB (D8B20_00590, A0A518X902)
  UDP-N-acetyl-alpha-D-glucosamine = UDP-N-acetyl-alpha-D-mannosamine [RHEA:17213]
Member: UDP-N-acetyl-D-mannosamine dehydrogenase (EC 1.1.1.336). Genes: wecC (D8B20_00595, A0A518X8G7)
  UDP-N-acetyl-alpha-D-mannosamine + 2 NAD(+) + H2O = UDP-N-acetyl-alpha-D-mannosaminouronate + 2 NADH + 3 H(+) [RHEA:25780]
Member: UDP-N-acetylglucosamine--undecaprenyl-phosphate N-acetylglucosaminephosphotransferase (EC 2.7.8.33). Genes: wecA (D8B20_00580, A0A518X8K2)
  di-trans,octa-cis-undecaprenyl phosphate + UDP-N-acetyl-alpha-D-glucosamine = N-acetyl-alpha-D-glucosaminyl-di-trans,octa-cis-undecaprenyl diphosphate + UMP [RHEA:28090]
Member: lipopolysaccharide N-acetylmannosaminouronosyltransferase (EC 2.4.1.180). Genes: wecG (D8B20_00635, A0A518X8H7)
  UDP-N-acetyl-alpha-D-mannosaminouronate + N-acetyl-alpha-D-glucosaminyl-di-trans,octa-cis-undecaprenyl diphosphate = beta-D-ManNAcA-(1->4)-alpha-D-GlcNAc-di-trans,octa-cis-undecaprenyl diphosphate + UDP + H(+) [RHEA:28366]
Member: TDP-N-acetylfucosamine:lipid II N-acetylfucosaminyltransferase (EC 2.4.1.325). Genes: wecF (D8B20_00625, A0A518X8I2)
  beta-D-ManNAcA-(1->4)-alpha-D-GlcNAc-di-trans,octa-cis-undecaprenyl diphosphate + dTDP-4-acetamido-4,6-dideoxy-alpha-D-galactose = alpha-D-FucNAc4-(1->4)-beta-D-ManNAcA-(1->4)-D-GlcNAc-undecaprenyl diphosphate + dTDP + H(+) [RHEA:28759]
Member: dTDP-4-amino-4,6-dideoxy-D-galactose acyltransferase (EC 2.3.1.210). Genes: wecD (D8B20_00610, A0A518X8I6)
  dTDP-4-amino-4,6-dideoxy-alpha-D-galactose + acetyl-CoA = dTDP-4-acetamido-4,6-dideoxy-alpha-D-galactose + CoA + H(+) [RHEA:34443]
Other members. Genes: wzzE (D8B20_00585, A0A518X8G9), wzxE (D8B20_00620, A0A518X8J9), wzyE (D8B20_00630, A0A518X8L4), wecH (D8B20_00265, A0A518X8V3)
